RNA biosynthesis > RNA polymerase II-dependent transcription > transcription co-activation > TFIId complex > component TAF14
Trifolium pratense, MapMan bin assignment (PLAZA 5.0)

Identifier: 15.3.4.2.9
Parent bin: RNA biosynthesis > RNA polymerase II-dependent transcription > transcription co-activation > TFIId complex

Genes assigned to this bin (2):
- TPR.G18196
- TPR.G23765
